# Terpenoid backbone biosynthesis - Dolosigranulum pigrum
KEGG pathway dpm00900
Organism: Dolosigranulum pigrum (Prokaryotes > Bacteria > Bacilli > Dolosigranulum)
The steps and any description are KEGG's general ones. This genome's genes are matched to them by orthology.
Class: Metabolism > Metabolism of terpenoids and polyketides

Terpenoids, also known as isoprenoids, are a large class of natural products consisting of isoprene (C5) units. There are two biosynthetic pathways, the mevalonate pathway and the non-mevalonate pathway or the MEP/DOXP pathway, for the terpenoid building blocks: isopentenyl diphosphate (IPP) and dimethylallyl diphosphate (DMAPP). The action of prenyltransferases then generates higher-order building blocks: geranyl diphosphate (GPP), farsenyl diphosphate (FPP), and geranylgeranyl diphosphate (GGPP), which are the precursors of monoterpenoids (C10), sesquiterpenoids (C15), and diterpenoids (C20), respectively. Condensation of these building blocks gives rise to the precursors of sterols (C30) and carotenoids (C40). The MEP/DOXP pathway is absent in higher animals and fungi, but in green plants the MEP/DOXP and mevalonate pathways co-exist in separate cellular compartments. The MEP/DOXP pathway, operating in the plastids, is responsible for the formation of essential oil monoterpenes and linalyl acetate, some sesquiterpenes, diterpenes, and carotenoids and phytol. The mevalonate pathway, operating in the cytosol, gives rise to triterpenes, sterols, and most sesquiterpenes.

## C10-C20 isoprenoid biosynthesis, bacteria (module M00364, complete in this genome)
(1) Dimethylallyl diphosphate + Isopentenyl diphosphate => Geranyl diphosphate. Dimethylallyl diphosphate + Isopentenyl diphosphate <=> Diphosphate + Geranyl diphosphate (R01658, EC 2.5.1.1). Catalysed by geranylgeranyl diphosphate synthase, type II: FNV33_05450.
(2) Geranyl diphosphate + Isopentenyl diphosphate => trans,trans-Farnesyl diphosphate. Geranyl diphosphate + Isopentenyl diphosphate <=> Diphosphate + trans,trans-Farnesyl diphosphate (R02003, EC 2.5.1.10). Catalysed by geranylgeranyl diphosphate synthase, type II: FNV33_05450.
(3) trans,trans-Farnesyl diphosphate + Isopentenyl diphosphate => Geranylgeranyl diphosphate. trans,trans-Farnesyl diphosphate + Isopentenyl diphosphate <=> Diphosphate + Geranylgeranyl diphosphate (R02061, EC 2.5.1.29). Catalysed by geranylgeranyl diphosphate synthase, type II: FNV33_05450.

## C5 isoprenoid biosynthesis, mevalonate pathway (module M00095, partly present)
(1) Acetyl-CoA <=> Acetoacetyl-CoA. 2 Acetyl-CoA <=> CoA + Acetoacetyl-CoA (R00238, EC 2.3.1.9). Catalysed by acetyl-CoA C-acetyltransferase: FNV33_07785.
(2) Acetoacetyl-CoA + Acetyl-CoA => (S)-3-Hydroxy-3-methylglutaryl-CoA. (S)-3-Hydroxy-3-methylglutaryl-CoA + CoA <=> Acetyl-CoA + H2O + Acetoacetyl-CoA (R01978, EC 2.3.3.10). Catalysed by hydroxymethylglutaryl-CoA synthase: FNV33_07790.
(3) (S)-3-Hydroxy-3-methylglutaryl-CoA => (R)-Mevalonate. Reaction R02082. No gene is listed for this step.
(4) (R)-Mevalonate => (R)-5-Phosphomevalonate. ATP + (R)-Mevalonate <=> ADP + (R)-5-Phosphomevalonate (R02245, EC 2.7.1.36). Catalysed by mevalonate kinase: mvk (FNV33_07520).
(5) (R)-5-Phosphomevalonate => (R)-5-Diphosphomevalonate. ATP + (R)-5-Phosphomevalonate <=> ADP + (R)-5-Diphosphomevalonate (R03245, EC 2.7.4.2). Catalysed by phosphomevalonate kinase: FNV33_07530.
(6) (R)-5-Diphosphomevalonate => Isopentenyl diphosphate. ATP + (R)-5-Diphosphomevalonate <=> ADP + Orthophosphate + Isopentenyl diphosphate + CO2 (R01121, EC 4.1.1.33). Catalysed by diphosphomevalonate decarboxylase: mvaD (FNV33_07525).
(7) Isopentenyl diphosphate <=> Dimethylallyl diphosphate (R01123, EC 5.3.3.2). Catalysed by isopentenyl-diphosphate Delta-isomerase: FNV33_07535.

## Further reactions
  (S)-3-Hydroxy-3-methylglutaryl-CoA <=> (R)-Mevalonate. (R)-Mevalonate + CoA + 2 NAD+ <=> (S)-3-Hydroxy-3-methylglutaryl-CoA + 2 NADH + 2 H+ (R02081, EC 1.1.1.88). Catalysed by hydroxymethylglutaryl-CoA reductase: FNV33_07770.
  trans,trans-Farnesyl diphosphate => di-trans,poly-cis-Undecaprenyl diphosphate. trans,trans-Farnesyl diphosphate + 8 Isopentenyl diphosphate <=> di-trans,poly-cis-Undecaprenyl diphosphate + 8 Diphosphate (R06447, EC 2.5.1.31). Catalysed by undecaprenyl diphosphate synthase: FNV33_04610.

## Modules complete in this genome
  C10-C20 isoprenoid biosynthesis, bacteria (M00364)
